IMP biosynthesis via de novo pathway in Caballeronia choica

Class: Purine metabolism. Proteins placed by automatic annotation (unreviewed entries).

Sub-pathway: IMP from 5-formamido-1-(5-phospho-D-ribosyl)imidazole-4-carboxamide
Step 1 of 1: IMP cyclohydrolase (EC 3.5.4.10); phosphoribosylaminoimidazolecarboxamide formyltransferase (EC 2.1.2.3). Genes: purH (AWB68_01064, A0A158FZB5)
  IMP + H2O = 5-formamido-1-(5-phospho-D-ribosyl)imidazole-4-carboxamide [RHEA:18445]
  (6R)-10-formyltetrahydrofolate + 5-amino-1-(5-phospho-beta-D-ribosyl)imidazole-4-carboxamide = 5-formamido-1-(5-phospho-D-ribosyl)imidazole-4-carboxamide + (6S)-5,6,7,8-tetrahydrofolate [RHEA:22192]

Sub-pathway: N(1)-(5-phospho-D-ribosyl)glycinamide from 5-phospho-alpha-D-ribose 1-diphosphate
Step 1 of 2: amidophosphoribosyltransferase (EC 2.4.2.14). Genes: purF (AWB68_03385, A0A158J311)
  5-phospho-beta-D-ribosylamine + L-glutamate + diphosphate = 5-phospho-alpha-D-ribose 1-diphosphate + L-glutamine + H2O [RHEA:14905]
Step 2 of 2: phosphoribosylamine--glycine ligase (EC 6.3.4.13). Genes: purD (AWB68_04529, A0A158JYX3)
  5-phospho-beta-D-ribosylamine + glycine + ATP = N(1)-(5-phospho-beta-D-ribosyl)glycinamide + ADP + phosphate + H(+) [RHEA:17453]

Sub-pathway: N(2)-formyl-N(1)-(5-phospho-D-ribosyl)glycinamide from N(1)-(5-phospho-D-ribosyl)glycinamide (10-formyl THF route)
Step 1 of 1: phosphoribosylglycinamide formyltransferase 1 (EC 2.1.2.2). Genes: purN (AWB68_05981, A0A158KII3)
  N(1)-(5-phospho-beta-D-ribosyl)glycinamide + (6R)-10-formyltetrahydrofolate = N(2)-formyl-N(1)-(5-phospho-beta-D-ribosyl)glycinamide + (6S)-5,6,7,8-tetrahydrofolate + H(+) [RHEA:15053]

Sub-pathway: N(2)-formyl-N(1)-(5-phospho-D-ribosyl)glycinamide from N(1)-(5-phospho-D-ribosyl)glycinamide (formate route)
Step 1 of 1: phosphoribosylglycinamide formyltransferase 2 (EC 6.3.1.21). Genes: purT (AWB68_04547, A0A158JZD2)
  N(1)-(5-phospho-beta-D-ribosyl)glycinamide + formate + ATP = N(2)-formyl-N(1)-(5-phospho-beta-D-ribosyl)glycinamide + ADP + phosphate + H(+) [RHEA:24829]

Sub-pathway: 5-amino-1-(5-phospho-D-ribosyl)imidazole from N(2)-formyl-N(1)-(5-phospho-D-ribosyl)glycinamide
Step 1 of 2: phosphoribosylformylglycinamidine synthase (EC 6.3.5.3). Genes: purL (AWB68_03657, A0A158JB01)
  N(2)-formyl-N(1)-(5-phospho-beta-D-ribosyl)glycinamide + L-glutamine + ATP + H2O = 2-formamido-N(1)-(5-O-phospho-beta-D-ribosyl)acetamidine + L-glutamate + ADP + phosphate + H(+) [RHEA:17129]
Step 2 of 2: phosphoribosylformylglycinamidine cyclo-ligase (EC 6.3.3.1). Genes: purM (AWB68_01387, A0A158G8M1)
  2-formamido-N(1)-(5-O-phospho-beta-D-ribosyl)acetamidine + ATP = 5-amino-1-(5-phospho-beta-D-ribosyl)imidazole + ADP + phosphate + H(+) [RHEA:23032]

Sub-pathway: 5-amino-1-(5-phospho-D-ribosyl)imidazole-4-carboxylate from 5-amino-1-(5-phospho-D-ribosyl)imidazole (N5-CAIR route)
Step 1 of 2: 5-(carboxyamino)imidazole ribonucleotide synthase (EC 6.3.4.18). Genes: purK (AWB68_00781, A0A158FLS3)
  5-amino-1-(5-phospho-beta-D-ribosyl)imidazole + hydrogencarbonate + ATP = 5-carboxyamino-1-(5-phospho-D-ribosyl)imidazole + ADP + phosphate + 2 H(+) [RHEA:19317]
Step 2 of 2: 5-(carboxyamino)imidazole ribonucleotide mutase (EC 5.4.99.18). Genes: purE (AWB68_00782, A0A158FM99)
  5-carboxyamino-1-(5-phospho-D-ribosyl)imidazole + H(+) = 5-amino-1-(5-phospho-D-ribosyl)imidazole-4-carboxylate [RHEA:13193]

Sub-pathway: 5-amino-1-(5-phospho-D-ribosyl)imidazole-4-carboxamide from 5-amino-1-(5-phospho-D-ribosyl)imidazole-4-carboxylate
Step 1 of 2: phosphoribosylaminoimidazolesuccinocarboxamide synthase (EC 6.3.2.6). Genes: purC (AWB68_00783, A0A158FMB5)
  5-amino-1-(5-phospho-D-ribosyl)imidazole-4-carboxylate + L-aspartate + ATP = (2S)-2-[5-amino-1-(5-phospho-beta-D-ribosyl)imidazole-4-carboxamido]succinate + ADP + phosphate + 2 H(+) [RHEA:22628]
Step 2 of 2: adenylosuccinate lyase (EC 4.3.2.2). Genes: AWB68_04574 (A0A158JZM2)
  (2S)-2-[5-amino-1-(5-phospho-beta-D-ribosyl)imidazole-4-carboxamido]succinate = 5-amino-1-(5-phospho-beta-D-ribosyl)imidazole-4-carboxamide + fumarate [RHEA:23920]
  N(6)-(1,2-dicarboxyethyl)-AMP = fumarate + AMP [RHEA:16853]

Sub-pathway: formate from 10-formyl-5,6,7,8-tetrahydrofolate
Step 1 of 1: formyltetrahydrofolate deformylase (EC 3.5.1.10). Genes: purU (AWB68_01132, A0A158G0R4), purU (AWB68_02507, A0A158I195), purU (AWB68_07664, A0A158KXC8)
  (6R)-10-formyltetrahydrofolate + H2O = (6S)-5,6,7,8-tetrahydrofolate + formate + H(+) [RHEA:19833]
